Lipid metabolism > fatty acid biosynthesis > acetyl-CoA carboxylation > polymeric acetyl-CoA carboxylase complex > carboxyltransferase subunit alpha
Prasinoderma coloniale, MapMan bin assignment (PLAZA 5.0)

Identifier: 5.1.3.2.1
Parent bin: Lipid metabolism > fatty acid biosynthesis > acetyl-CoA carboxylation > polymeric acetyl-CoA carboxylase complex

Genes assigned to this bin (1):
- PRCOL_00000721
